One subsystem of SRR22360831_bin.6 (ParkinsonLab/Chicken_microbiome), a genome-scale metabolic model of Candidatus Gallimonas intestinigallinarum: 3 reactions and 2 genes.

- 2-Oxoglutarate + L-Tryptophan <-> L-Glutamate + Indolepyruvate in the cytosol. L-Tryptophan:2-oxoglutarate aminotransferase (EC 2.6.1.1, 2.6.1.57, 2.6.1.27), encoded by k141_112927_1494_2639 or k141_77009_7938_6916.
- 2-Oxoglutarate + L-Phenylalanine <-> L-Glutamate + Phenylpyruvate in the cytosol. L-Phenylalanine:2-oxoglutarate aminotransferase (EC 2.6.1.1, 2.6.1.57, 2.6.1.27), encoded by k141_112927_1494_2639 or k141_77009_7938_6916.
- 2-Oxoglutarate + 5-Hydroxy-L-tryptophan <-> L-Glutamate + 5-Hydroxyindolepyruvate in the cytosol. 5-Hydroxy-L-tryptophan:2-oxoglutarate aminotransferase (EC 2.6.1.1, 2.6.1.57, 2.6.1.27), encoded by k141_112927_1494_2639 or k141_77009_7938_6916.

Subsystem: L-phenylalanine biosynthesis I